Organism: Prunus yedoensis var. nudiflora. Proteins placed by automatic annotation (unreviewed entries).

Sub-pathway: 1-deoxy-D-xylulose 5-phosphate from D-glyceraldehyde 3-phosphate and pyruvate
Step 1 of 1: 1-deoxy-D-xylulose-5-phosphate synthase (EC 2.2.1.7). Genes: Pyn_05562 (A0A314Y361), Pyn_07778 (A0A314ZLR7)
  D-glyceraldehyde 3-phosphate + pyruvate + H(+) = 1-deoxy-D-xylulose 5-phosphate + CO2 [RHEA:12605]

Pathway: 1-deoxy-D-xylulose 5-phosphate biosynthesis (metabolic intermediate biosynthesis) in Prunus yedoensis var. nudiflora.
